A KEGG organism pathway
Organism: Boudabousia tangfeifanii (Prokaryotes > Bacteria > Actinomycetota > Boudabousia)
Derived from the reference map by orthology, which does not show that the pathway is active here.

Reactions
* L-Glutamate => L-Glutamyl-tRNA(Glu). tRNA(Glu) + L-Glutamate + ATP <=> L-Glutamyl-tRNA(Glu) + Diphosphate + AMP (R05578, EC 6.1.1.17). Catalysed by glutamyl-tRNA synthetase: BK816_01240, BK816_02970.
* Protoporphyrinogen IX => Protoporphyrin. Protoporphyrinogen IX + 3 Oxygen <=> Protoporphyrin + 3 Hydrogen peroxide (R03222, EC 1.3.3.4). Catalysed by protoporphyrinogen/coproporphyrinogen III oxidase: BK816_08050.
* Protoporphyrinogen IX => Protoporphyrin. Protoporphyrinogen IX + 3 Quinone <=> Protoporphyrin + 3 Hydroquinone (R09489, EC 1.3.5.3). Catalysed by menaquinone-dependent protoporphyrinogen oxidase: BK816_05080.
* Protoporphyrin => Heme. Protoporphyrin + Fe2+ <=> Heme + 2 H+ (R00310, EC 4.98.1.1). Catalysed by protoporphyrin/coproporphyrin ferrochelatase: BK816_02275.
* Coproporphyrinogen III => Coproporphyrin III. Coproporphyrinogen III + 3 Oxygen <=> Coproporphyrin III + 3 Hydrogen peroxide (R04178, EC 1.3.3.15). Catalysed by protoporphyrinogen/coproporphyrinogen III oxidase: BK816_08050.
* Coproporphyrin III => Fe-coproporphyrin III. Fe-coproporphyrin III + 2 H+ <=> Coproporphyrin III + Fe2+ (R11329, EC 4.99.1.9). Catalysed by protoporphyrin/coproporphyrin ferrochelatase: BK816_02275.

Name of this pathway: Porphyrin metabolism - Boudabousia tangfeifanii
KEGG pathway avu00860
Class: Metabolism > Metabolism of cofactors and vitamins
